AMP biosynthesis via salvage pathway in Acholeplasma hippikon

Class: Purine metabolism. Proteins placed by automatic annotation (unreviewed entries).

Sub-pathway: AMP from ADP
Step 1 of 1: adenylate kinase (EC 2.7.4.3). Genes: MCYN0050 (NCTC10172_00985, A0A449BKU7)
  AMP + ATP = 2 ADP [RHEA:12973]

Sub-pathway: AMP from adenine
Step 1 of 1: adenine phosphoribosyltransferase (EC 2.4.2.7). Genes: apt (NCTC10172_00532, A0A449BJL4)
  AMP + diphosphate = 5-phospho-alpha-D-ribose 1-diphosphate + adenine [RHEA:16609]
